Polyamine metabolism > spermidine biosynthesis > S-adenosyl methionine decarboxylase
Zostera marina, MapMan bin assignment (PLAZA 5.0)

Identifier: 8.2.1
Parent bin: Polyamine metabolism > spermidine biosynthesis

Genes assigned to this bin (1):
- Zosma05g18550
